Organism: Triticum turgidum
Source: MapMan bin assignment (PLAZA 5.0)

Genes assigned to this bin (2):
- TRITD1Av1G168870
- TRITD1Bv1G154730

MapMan bin: Nucleotide metabolism > purines > ribonucleotide (RN) anabolism > phosphoribosyldiphosphate 5-amidotransferase
Identifier: 6.1.1.1
Parent bin: Nucleotide metabolism > purines > ribonucleotide (RN) anabolism
